Organism: Limnoglobus roseus PX52, genome GCF_008254045.1 (Planctomycetota); 10 of 11 orthologous groups of one pathway present.

- IlvA, Threonine deaminase (COG1171; EC 4.3.1.19): PX52LOC_RS09595 (WP_149109890.1, 318 aa), PX52LOC_RS14055 (WP_149110695.1, 506 aa)
- IlvB, Acetolactate synthase large subunit (COG0028; EC 2.2.1.6): PX52LOC_RS01935 (WP_149108497.1, 589 aa), PX52LOC_RS22480 (WP_149112197.1, 583 aa), PX52LOC_RS32925 (WP_149114054.1, 631 aa)
- IlvH, Acetolactate synthase small subunit (COG0440; EC 2.2.1.6): PX52LOC_RS24975 (WP_149112635.1, 165 aa)
- IlvC, Ketol-acid reductoisomerase (COG0059; EC 1.1.1.86): PX52LOC_RS26840 (WP_178132576.1, 348 aa)
- IlvD, Dihydroxyacid dehydratase (COG0129; EC 4.2.1.9): PX52LOC_RS23905 (WP_168219169.1, 649 aa), PX52LOC_RS35255 (WP_149114478.1, 561 aa)
- LeuA, Isopropylmalate synthase (COG0119; EC 2.3.3.13): PX52LOC_RS24580 (WP_149112564.1, 528 aa), PX52LOC_RS25090 (WP_149112658.1, 526 aa)
- LeuC, 3-isopropylmalate dehydratase large subunit (COG0065; EC 4.2.1.33): PX52LOC_RS13030 (WP_218575346.1, 438 aa)
- LeuD, 3-isopropylmalate dehydratase small subunit (COG0066; EC 4.2.1.33): PX52LOC_RS06175 (WP_149109260.1, 188 aa)
- IlvE, Branched-chain amino acid aminotransferase (COG0115; EC 2.6.1.42): PX52LOC_RS13370 (WP_149110565.1, 288 aa), PX52LOC_RS14775 (WP_149110832.1, 324 aa), PX52LOC_RS24395 (WP_149112529.1, 284 aa)
- AspB, Alanine aminotransferase (COG0436; EC 2.6.1.2): PX52LOC_RS06870 (WP_149109390.1, 416 aa), PX52LOC_RS35435 (WP_178132593.1, 369 aa), PX52LOC_RS36150 (WP_149114642.1, 401 aa), PX52LOC_RS39635 (WP_149115273.1, 410 aa)
Not found in this genome: TyrB (COG1448)

Pathway or system: Isoleucine, leucine, valine biosynthesis.
